Organism: Gordonia hirsuta DSM 44140 = NBRC 16056. Proteins placed by automatic annotation (unreviewed entries).

Sub-pathway: acetyl-CoA from acetate
Step 1 of 2: acetate kinase (EC 2.7.2.1). Genes: ackA (GOHSU_59_00150, L7LFR5)
  acetate + ATP = acetyl phosphate + ADP [RHEA:11352]
Step 2 of 2: phosphate acetyltransferase (EC 2.3.1.8). Genes: pta (GOHSU_59_00140, L7LDU5)
  acetyl-CoA + phosphate = acetyl phosphate + CoA [RHEA:19521]

Pathway: acetyl-CoA biosynthesis (metabolic intermediate biosynthesis) in Gordonia hirsuta DSM 44140 = NBRC 16056.
